# Csa11g086210 targets

Organism: Camelina sativa
Source: PlantRegMap
Method: promoter motif matches that lie in conserved elements or pass the FunTFBS conservation filter

Targets with a functional binding site (FunTFBS) (77):
Csa00510s020 Csa01g005530 Csa01g005540 Csa01g019170 Csa01g023140 Csa01g035530 Csa01g035890 Csa02g026880 Csa02g028540 Csa02g049300 Csa02g059360 Csa02g059480 Csa02g067710 Csa03g020060 Csa03g020070 Csa03g030460 Csa03g051130 Csa04g015160 Csa04g044380 Csa04g052050 Csa04g053970 Csa04g063230 Csa05g003970 Csa05g006660 Csa05g013150
Csa05g013160 Csa05g015140 Csa05g041900 Csa05g062070 Csa05g091580 Csa06g021370 Csa06g025830 Csa06g041120 Csa06g049980 Csa06g051700 Csa07g002040 Csa07g029870 Csa07g047630 Csa08g024360 Csa08g024370 Csa08g038890 Csa08g062550 Csa09g003070 Csa09g003080 Csa09g077950 Csa10g015760 Csa10g032940 Csa10g033390 Csa11g001800 Csa11g009240
Csa11g019350 Csa11g084850 Csa13g043370 Csa13g047060 Csa13g056610 Csa14g020440 Csa14g020450 Csa14g035640 Csa15g017770 Csa15g021340 Csa15g029200 Csa15g030580 Csa15g038290 Csa16g001720 Csa16g016310 Csa16g040230 Csa17g009440 Csa17g014450 Csa17g021900 Csa17g021910 Csa18g010270 Csa18g039900 Csa19g045010 Csa20g020610 Csa20g020830
Csa20g023410 LINC2
